DUMP biosynthesis in Hansschlegelia quercus

Class: Pyrimidine metabolism. Proteins placed by automatic annotation (unreviewed entries).

Sub-pathway: dUMP from dCTP (dUTP route)
Step 2 of 2: dUTP diphosphatase (EC 3.6.1.23). Genes: dut (EYR15_07510, A0A4Q9GKR1)
  dUTP + H2O = dUMP + diphosphate + H(+) [RHEA:10248]
